Urea cycle in Aspergillus parasiticus

Class: Nitrogen metabolism. Proteins placed by automatic annotation (unreviewed entries).

Sub-pathway: L-ornithine and urea from L-arginine
Step 1 of 1: arginase (EC 3.5.3.1). Genes: BDV34DRAFT_200193 (A0A5N6DCV4)
  L-arginine + H2O = urea + L-ornithine [RHEA:20569]
